Organism: Neisseria gonorrhoeae FA 1090. Proteins placed by automatic annotation (unreviewed entries).

Other members. Genes: NGO_0059 (Q5FAG3)

Pathway: 4-hydroxyphenylacetate degradation (aromatic compound metabolism) in Neisseria gonorrhoeae FA 1090.
